Sulfur metabolism in Gemmata obscuriglobus UQM 2246
Subsystem of EMBL GEMs Gemmata obscuriglobus UQM 2246, a genome-scale metabolic model of Gemmata obscuriglobus UQM 2246. It holds 3 reactions and 2 genes.
The model file names no subsystems; reactions are grouped by the subsystem or pathway that their identifiers have in BiGG, VMH, KEGG or MetaCyc, so a group may be only a fragment of its pathway.

1. Adenosine 5'-phosphosulfate reductase;, EC 1.8.4.10
   Adenosine 5'-phosphosulfate + Reduced thioredoxin -> AMP + 2 H+ + Sulfite + Oxidized thioredoxin  (cytosol)
   Genes: WP_010045974.1

2. Thiosulfate Reductase, EC 2.8.1.3
   2 Reduced glutathione + Thiosulfate <-> Oxidized glutathione + Hydrogen sulfide + Sulfite  (cytosol)

3. FMNH2 dependent monooxygenase
   Reduced FMN + O2 + Taurine -> Aminoacetaldehyde + FMN + H+ + H2O + Sulfite  (cytosol)
   Genes: WP_010050559.1

Genes: WP_010045974.1, WP_010050559.1